Pathway: Chloroalkane and chloroalkene degradation - Salinispora arenicola
KEGG pathway saq00625
Organism: Salinispora arenicola (Prokaryotes > Bacteria > Actinomycetota > Salinispora)
The steps and any description are KEGG's general ones. This genome's genes are matched to them by orthology.
Class: Metabolism > Xenobiotics biodegradation and metabolism

[Reactions]
- 1,2-Dichloroethane => 2-Chloroethanol. 1,2-Dichloroethane + H2O <=> 2-Chloroethanol + Hydrochloric acid (R05284, EC 3.8.1.5). Catalysed by haloalkane dehalogenase: Sare_3197.
- Chloroacetaldehyde => Chloroacetic acid. Chloroacetaldehyde + NAD+ + H2O <=> Chloroacetic acid + NADH + H+ (R05286, EC 1.2.1.3). Catalysed by aldehyde dehydrogenase (NAD+): Sare_0771, Sare_0238, Sare_2802.
- trans-1,3-Dichloropropene => trans-3-Chloro-2-propene-1-ol. trans-1,3-Dichloropropene + H2O <=> trans-3-Chloro-2-propene-1-ol + Hydrochloric acid (R05367, EC 3.8.1.5). Catalysed by haloalkane dehalogenase: Sare_3197.
- trans-3-Chloro-2-propene-1-ol => trans-3-Chloroallyl aldehyde. trans-3-Chloro-2-propene-1-ol + NAD+ <=> trans-3-Chloroallyl aldehyde + NADH + H+ (R05233, EC 1.1.1.1). Catalysed by S-(hydroxymethyl)glutathione dehydrogenase / alcohol dehydrogenase: Sare_2799.
- trans-3-Chloroallyl aldehyde => trans-3-Chloroacrylic acid. trans-3-Chloroallyl aldehyde + H2O <=> trans-3-Chloroacrylic acid + 2 H+ (R05237, EC 1.2.1.3). Catalysed by aldehyde dehydrogenase (NAD+): Sare_0771, Sare_0238, Sare_2802.
- cis-1,3-Dichloropropene => cis-3-Chloro-2-propene-1-ol. cis-1,3-Dichloropropene + H2O <=> cis-3-Chloro-2-propene-1-ol + Hydrochloric acid (R05368, EC 3.8.1.5). Catalysed by haloalkane dehalogenase: Sare_3197.
- cis-3-Chloro-2-propene-1-ol => cis-3-Chloroallyl aldehyde. cis-3-Chloro-2-propene-1-ol + NAD+ <=> cis-3-Chloroallyl aldehyde + NADH + H+ (R05234, EC 1.1.1.1). Catalysed by S-(hydroxymethyl)glutathione dehydrogenase / alcohol dehydrogenase: Sare_2799.
- cis-3-Chloroallyl aldehyde => cis-3-Chloroacrylic acid. cis-3-Chloroallyl aldehyde + H2O <=> cis-3-Chloroacrylic acid + 2 H+ (R05238, EC 1.2.1.3). Catalysed by aldehyde dehydrogenase (NAD+): Sare_0771, Sare_0238, Sare_2802.
